GDP-alpha-D-mannose biosynthesis in Glossina morsitans morsitans

Class: Nucleotide-sugar biosynthesis. Proteins placed by automatic annotation (unreviewed entries).

Sub-pathway: alpha-D-mannose 1-phosphate from D-fructose 6-phosphate
Step 1 of 2: mannose-6-phosphate isomerase (EC 5.3.1.8). Genes: GMOY000851 (A0A1B0FBE7)
  D-mannose 6-phosphate = D-fructose 6-phosphate [RHEA:12356]
Step 2 of 2: phosphomannomutase (EC 5.4.2.8). Genes: D3TLY8
  alpha-D-mannose 1-phosphate = D-mannose 6-phosphate [RHEA:11140]

Not placed at a step:
Other members. Genes: D3TND8, GMOY010191 (A0A1D6UNF0)
